N-acetylneuraminate degradation in Deinococcus aerius

Class: Amino-sugar metabolism. Proteins placed by automatic annotation (unreviewed entries).

Sub-pathway: D-fructose 6-phosphate from N-acetylneuraminate
Step 3 of 5: N-acylglucosamine-6-phosphate 2-epimerase (EC 5.1.3.9). Genes: nanE (DAERI_180031, A0A2I9DB06)
  an N-acyl-D-glucosamine 6-phosphate = an N-acyl-D-mannosamine 6-phosphate [RHEA:23932]
